2838470.7 (emmamglass/ProbioticsAndWomensHealth), a genome-scale metabolic model of Candidatus Bacteroides intestinigallinarum: subsystems with one or two reactions
The model file names no subsystems; reactions are grouped by the subsystem or pathway that their identifiers have in BiGG, VMH, KEGG or MetaCyc, so a group may be only a fragment of its pathway.
Identifiers like lyj:FKV23_15025 are KEGG genes, often of other species, which seem to stand in for this genome's matching genes.

lactose degradation II
1. 3-Ketolactose Hydrolase, EC 3.2.1.23
   3-Ketolactose + H2O <-> beta-D-Glucose + 3-Keto-beta-D-galactose  (cytosol)
   Genes: lyj:FKV23_15025 or ttj:TTHB032 or ttf:THTE_2820 or boa:Bovatus_03800 or bcel:BcellWH2_02971 or dys:G7050_00520 or boa:Bovatus_00864 or boa:Bovatus_01699 or boa:Bovatus_00033 or boa:Bovatus_00659 or pbt:ING2E5B_2293 or pmw:B2K_29645 or dys:G7050_11075 or lrs:PX52LOC_03356 or marf:CJ739_943 or sbh:SBI_02640 or fgg:FSB75_17425 or boa:Bovatus_04513 or bxy:BXY_04110 or alus:STSP2_02529 or bun:Bun01g_08480 or paeh:H70357_13430 or bxy:BXY_37750 or bxy:BXY_10630 or coc:Coch_1011 or pbk:Back11_57910 or bxy:BXY_48310 or vbh:CMV30_06060 or vbh:CMV30_05015 or mbas:ALGA_0699 or boa:Bovatus_03459 or psn:Pedsa_3402 or boa:Bovatus_03065 or tsc:TSC_c19250

Polycyclic aromatic hydrocarbon degradation
1. Cis-4,5-Dihydroxycyclohexa-1(6),2-Diene-1,2-Dicarboxylate:Nad+ Oxidoreductase, EC 1.3.1.64
   Phthalate-4,5-cis-dihydrodiol + NAD -> 4,5-Dihydroxyphthalate + NADH + H+  (cytosol)
   Genes: cna:AB433_10230

Glycosphingolipid biosynthesis - ganglio series
1. N-Acetyl-D-galactosaminyl-(N-acetylneuraminyl)-D-galactosyl-D- glucosylceramide N-acetylhexosaminohydrolase, EC 3.2.1.52
   GM2 + H2O <-> N-Acetyl-beta-D-galactosamine + GM3  (cytosol)
   Genes: boa:Bovatus_01244 or boa:Bovatus_04570 or boa:Bovatus_03418 or cpe:CPE1364 or fgg:FSB75_00750 or btho:Btheta7330_03308 or phe:Phep_1388 or bvu:BVU_4138 or bvu:BVU_3245 or pro:HMPREF0669_01192 or boa:Bovatus_03792 or boa:Bovatus_00312 or boa:Bovatus_00313 or csep:CP523_12390 or erm:EYR00_13265 or gdj:Gdia_1396 or boa:Bovatus_02011 or boa:Bovatus_02439 or boa:Bovatus_03981 or ark:D6B99_12610 or run:DR864_15900 or bth:BT_1627 or bdo:EL88_09525 or bxy:BXY_13050

Penicillin and cephalosporin biosynthesis
1. Cephalosporin-C acetylhdrolase, EC 3.1.1.41
   Cephalosporin C + H2O <-> Deacetylcephalosporin C + Acetate + H+  (cytosol)
   Genes: marf:CJ739_1188 or bxy:BXY_25990 or bxy:BXY_20030

dTDP-3-acetamido-alpha-D-fucose biosynthesis
1. Dtdp-3-Amino-3,6-Dideoxy-Alpha-D-Galactopyranose:2-Oxoglutarate Aminotransferase, EC 2.6.1.90
   2-Oxoglutarate + dTDP-3-amino-3,6-dideoxy-alpha-D-galactopyranose <-> TDP-3-keto-6-deoxy--alphaD-galactose + L-Glutamate  (cytosol)
   Genes: ag:AAS55722
2. Dtdp-4-Dehydro-6-Deoxy-Alpha-D-Glucopyranose:Dtdp-3-Dehydro-6-Deoxy-Alpha-D-Galactopyranose Isomerase, EC 5.3.2.3
   dTDP-4-oxo-6-deoxy-D-glucose <-> TDP-3-keto-6-deoxy--alphaD-galactose  (cytosol)
   Genes: ag:AAS55720

molybdenum cofactor biosynthesis
1. ATP:molybdopterin adenylyltransferase, EC 2.7.7.75
   Molybdopterin + ATP <-> 5'-O-{[({[(5aR,8R,9aR)-2-amino-4-oxo-6-sulfanyl-7-sulfido-3,5,5a,8,9a,10-hexahydro-4H-pyrano[3,2-g]pteridin-8-yl]methoxy}phosphinato)oxy]phosphinato}adenosine + PPi  (cytosol)
   Genes: rpne:NCTC8284_03738
2. Adenylyl-Molybdopterin:Molybdate Molybdate Transferase (Amp-Forming), EC 2.10.1.1
   Molybdate + H+ + 5'-O-{[({[(5aR,8R,9aR)-2-amino-4-oxo-6-sulfanyl-7-sulfido-3,5,5a,8,9a,10-hexahydro-4H-pyrano[3,2-g]pteridin-8-yl]methoxy}phosphinato)oxy]phosphinato}adenosine <-> Mo-molybdopterin + H2O + AMP  (cytosol)
   Genes: aai:AARI_04680

C5-Branched dibasic acid metabolism
1. Itaconate--CoA ligase (ADP-forming), EC 6.2.1.5
   Itaconate + ATP + CoA <-> Itaconyl-CoA + ADP + Phosphate  (cytosol)
   Genes: boa:Bovatus_00832 or bcac:CGC64_13280 or boa:Bovatus_00833

Carbon fixation in photosynthetic organisms
1. Transketolase, Putative, EC 2.2.1.1
   D-fructose-6-phosphate + Glyceraldehyde3-phosphate <-> D-Xylulose5-phosphate + D-Erythrose4-phosphate  (cytosol)
   Genes: apv:Apar_0129 or boa:Bovatus_00204
2. Sedoheptulose 1,7-Bisphosphate D-Glyceraldehyde-3-Phosphate-Lyase, EC 4.1.2.-, 4.1.2.13
   Glycerone-phosphate + D-Erythrose4-phosphate <-> Sedoheptulose 1,7-bisphosphate  (cytosol)
   Genes: bcac:CGC64_16680 or boa:Bovatus_01713

Biosynthesis of unsaturated fatty acids
1. rxn07573, EC 1.1.1.-
   3-Oxostearoyl-CoA + NADPH + H+ <-> 3-Hydroxystearoyl-CoA + NADP  (cytosol)
   Genes: pob:LPB03_14960 or boa:Bovatus_04082 or rfe:RF_1222 or ttz:FHG85_04025 or bxy:BXY_48340 or aalg:AREALGSMS7_02919 or acac:EYQ97_10910

Flavone and flavonol biosynthesis
1. beta-D-glucuronoside glucuronosohydrolase, EC 3.2.1.31
   Luteolin 7-O-[beta-D-glucuronosyl-(1->2)-beta-D-glucuronide]-4'-O-beta-D- glucuronide + H2O <-> Luteolin 7-O-beta-D-diglucuronide + beta-D-Glucuronic acid  (cytosol)
   Genes: sns:VC03_04715 or bxy:BXY_20020

enterobacterial common antigen biosynthesis
1. Udp-N-Acetyl-D-Glucosamine:Undecaprenyl-Phosphate N-Acetyl-D-Glucosamine Phosphotransferase, EC 2.7.8.33
   UDP-N-acetylglucosamine + Undecaprenylphosphate <-> Undecaprenyl diphospho N-acetyl-glucosamine + UMP  (cytosol)
   Genes: bun:Bun01g_12450 or ffa:FFWV33_16615 or gur:Gura_3046

Phosphonate and phosphinate metabolism
1. (2-Aminoethyl)phosphonate:pyruvate aminotransferase, EC 2.6.1.37
   Ciliatine + Pyruvate <-> L-Alanine + Phosphonoacetaldehyde  (cytosol)
   Genes: boa:Bovatus_01972
2. 2-Phosphonoacetaldehyde phosphonohydrolase, EC 3.11.1.1
   Phosphonoacetaldehyde + H2O -> Phosphate + H+ + Acetaldehyde  (cytosol)
   Genes: boa:Bovatus_01971

N-Glycan biosynthesis
1. GDPmannose:dolichyl-phosphate O-beta-D-mannosyltransferase, EC 2.4.1.83
   GDP-mannose + Dolichyl phosphate + H+ <-> Dolichyl phosphate D-mannose + GDP  (cytosol)
   Genes: tprf:A3L09_05450 or mif:Metin_0396 or boa:Bovatus_00131 or fnu:FN1094

superpathway of (Kdo)2-lipid A biosynthesis
1. D-Arabinose-5-Phosphate Aldose-Ketose-Isomerase, EC 5.3.1.13
   D-Ribulose5-phosphate <-> D-Arabinose5-phosphate  (cytosol)
   Genes: bxy:BXY_25450

Butirosin and neomycin biosynthesis
1. FMN reductase, EC 1.5.1.-, 1.5.1.29, 1.5.1.38
   NADPH + FMN + H+ <-> NADP + FMNH2  (cytosol)
   Genes: bcae:A4V03_13825 or mpi:Mpet_2012 or strp:F750_5917 or fpla:A4U99_00840 or hbu:Hbut_1016
2. FMNH2:NAD+ oxidoreductase, EC 1.5.1.-, 1.5.1.29, 1.5.1.39
   NAD + FMNH2 <-> NADH + FMN + H+  (cytosol)
   Genes: mpi:Mpet_2012 or psil:PMA3_18105 or hbu:Hbut_1016

Cyanoamino acid metabolism
1. (R)-Prunasin beta-D-glucohydrolase, EC 3.2.1.118
   H2O + (R)-Prunasin <-> Mandelonitrile + ALPHA-D-GLUCOSE  (cytosol)
   Genes: boa:Bovatus_03424 or bxy:BXY_29000 or bxy:BXY_19000 or bcac:CGC64_08345 or xhy:FZ025_16700 or ttu:TERTU_3750 or boa:Bovatus_04381 or bvs:BARVI_10635 or pary:A4V02_09075 or boa:Bovatus_03075 or boa:Bovatus_03064 or bfs:BF9343_2818 or noa:BKM31_32915 or pgo:FSB84_24785 or boa:Bovatus_03146 or boa:Bovatus_02941 or lpk:LACPI_0678 or dys:G7050_14995 or boa:Bovatus_03153 or bis:DXK01_002960 or salh:HMF8227_00894 or boa:Bovatus_04948 or boa:Bovatus_02942 or boa:Bovatus_03683 or bcae:A4V03_00180 or bun:Bun01g_10240
2. amygdalin beta-glucosidase, EC 3.2.1.117
   (R)-Prunasin + ALPHA-D-GLUCOSE <-> (R)-Amygdalin + H2O  (cytosol)
   Genes: boa:Bovatus_03424 or bxy:BXY_29000 or bxy:BXY_19000 or bcac:CGC64_08345 or xhy:FZ025_16700 or ttu:TERTU_3750 or boa:Bovatus_04381 or bvs:BARVI_10635 or pary:A4V02_09075 or boa:Bovatus_03075 or boa:Bovatus_03064 or bfs:BF9343_2818 or noa:BKM31_32915 or pgo:FSB84_24785 or boa:Bovatus_03146 or boa:Bovatus_02941 or lpk:LACPI_0678 or dys:G7050_14995 or boa:Bovatus_03153 or bis:DXK01_002960 or salh:HMF8227_00894 or boa:Bovatus_04948 or boa:Bovatus_02942 or boa:Bovatus_03683 or bcae:A4V03_00180 or bun:Bun01g_10240

Phenylpropanoid biosynthesis
1. Beta-D-Glucosyl-2-Coumarinate Glucohydrolase, EC 3.2.1.21
   beta-D-Glucosyl-2-coumarinate + H2O <-> 2-Coumarinate + beta-D-Glucose  (cytosol)
   Genes: boa:Bovatus_03424 or bxy:BXY_29000 or bxy:BXY_19000 or bcac:CGC64_08345 or xhy:FZ025_16700 or ttu:TERTU_3750 or boa:Bovatus_04381 or bvs:BARVI_10635 or pary:A4V02_09075 or boa:Bovatus_03075 or boa:Bovatus_03064 or bfs:BF9343_2818 or noa:BKM31_32915 or pgo:FSB84_24785 or boa:Bovatus_03146 or boa:Bovatus_02941 or lpk:LACPI_0678 or dys:G7050_14995 or boa:Bovatus_03153 or bis:DXK01_002960 or salh:HMF8227_00894 or boa:Bovatus_04948 or boa:Bovatus_02942 or boa:Bovatus_03683 or bcae:A4V03_00180 or bun:Bun01g_10240
2. S-Adenosyl-L-Methionine:Caffeoyl-Coa 3-O-Methyltransferase, EC 2.1.1.104
   5-Hydroxyferuloyl-CoA + S-Adenosyl-L-methionine <-> Sinapoyl-CoA + S-Adenosyl-homocysteine + H+  (cytosol)
   Genes: boa:Bovatus_02952

Kdo transfer to lipid IVA III (Chlamydia)
1. Cmp-3-Deoxy-D-Manno-Oct-2-Ulosonate:(Kdo)2-Lipid Iva 3-Deoxy-D-Manno-Oct-2-Ulosonate Transferase [(2->8) Glycosidic Bond-Forming], EC 2.4.99.14
   CMP-KDO + kdo2-lipid iva <-> Kdo3-lipid IVA + CMP + H+  (cytosol)
   Genes: hor:Hore_18890 or boa:Bovatus_02814 or hhl:Halha_2401

Chloroalkane and chloroalkene degradation
1. Reduced Ferredoxin:Acetylene Oxidoreductase (Atp-Hydrolysing), EC 1.18.6.1
   Ethyne + H2O + ATP + H+ + Reducedferredoxin <-> Ethylene + ADP + Phosphate + Oxidizedferredoxin  (cytosol)
   Genes: cki:Calkr_1798 or mmai:sS8_5465 or mig:Metig_1419
2. cis-3-Chloro-2-propene-1-ol:NAD+ oxidoreductase, EC 1.1.1.1
   cis-3-Chloro-2-propene-1-ol + NAD <-> cis-3-Chloroallyl aldehyde + NADH + H+  (cytosol)
   Genes: bfr:BF1290

Naphthalene degradation
1. Alcohol:Nad+ Oxidoreductase, EC 1.1.1.1
   (2-Naphthyl)methanol + NAD <-> 2-Naphthaldehyde + NADH + H+  (cytosol)
   Genes: bfr:BF1290
2. 1-Hydroxymethylnaphthalene:Nad+ Oxidoreductase, EC 1.1.1.1
   1-Naphthalenemethanol + NAD <-> 1-Naphthaldehyde + NADH + H+  (cytosol)
   Genes: bfr:BF1290

Biosynthesis of type II polyketide products
1. R09354
   Plicamycin -> 4'-keto-mithramycin + 2 H+  (cytosol)
   Genes: ag:CAK50787

pyruvate fermentation to acetate and lactate I
1. Pyruvate Dehydrogenase, EC 1.2.1.-, 1.2.1.M10, 1.2.4.1
   NAD + CoA + Pyruvate <-> NADH + CO2 + Acetyl-CoA  (cytosol)
   Genes: psez:HME7025_01833 or bxy:BXY_23280 or boa:Bovatus_00154

superpathway of cytosolic glycolysis (plants), pyruvate dehydrogenase and TCA cycle
1. 2-Oxoglutarate dehydrogenase complex, EC 1.2.1.M9, 1.2.4.2, 1.8.1.4
   NAD + CoA + 2-Oxoglutarate <-> NADH + CO2 + Succinyl-CoA  (cytosol)
   Genes: psez:HME7025_01833 or bxy:BXY_23280 or boa:Bovatus_00156 or boa:Bovatus_00154

Ether lipid metabolism
1. R07385, EC 3.1.4.4
   Plasmenylethanolamine + H2O <-> 2-Acyl-1-(1-alkenyl)-sn-glycero-3-phosphate + H+ + Aminoethanol  (cytosol)
   Genes: pfg:AB870_00235 or dex:HWD60_04795

Aminobenzoate degradation
1. Acylamide aminohydrolase, EC 3.5.1.4
   Benzamide + H2O -> Benzoate + NH3  (cytosol)
   Genes: lagg:B0E33_10030 or vei:Veis_0353
2. 4-Nitrophenylphosphatase, EC 3.1.3.1, 3.1.3.2, 3.1.3.41
   4-Nitrophenyl phosphate + H2O <-> PNP + Phosphate  (cytosol)
   Genes: halm:FCF25_07580

Caprolactam degradation
1. epsilon-Caprolactone lactonohydrolase, EC 3.1.1.-, 3.1.1.17
   2-Oxepanone + H2O -> 6-Hydroxyhexanoate + H+  (cytosol)
   Genes: psl:Psta_4204 or lmoi:VV02_08280
2. N-cyclohexylformamide hydro-lyase, EC 4.2.1.103
   N-Cyclohexylformamide + H+ <-> Cyclohexyl isocyanide + H2O  (cytosol)
   Genes: spon:HME9304_01179 or atp:ATR_0560 or gur:Gura_3530

Arachidonic acid metabolism
1. Glutathione: 15-HPETE oxidoreductase, EC 1.11.1.9
   15(S)-HPETE + 2 GSH -> Oxidized glutathione + 15(S)-HETE + H2O  (cytosol)
   Genes: boa:Bovatus_04116 or hdn:Hden_1961
2. Glutathione: 5-HPETE oxidoreductase, EC 1.11.1.9
   5(S)-HPETE + 2 GSH -> 5-HETE + H2O + Oxidized glutathione  (cytosol)
   Genes: boa:Bovatus_04116 or hdn:Hden_1961

Limonene and pinene degradation
1. Perillyl-alcohol:NAD+ oxidoreductase, EC 1.1.1.144
   Perillyl alcohol + NAD <-> Perillaldehyde + NADH + H+  (cytosol)
   Genes: ag:AAC25032
2. 4-isopropenyl-7-methyloxepan-2-one lactonohydrolase, EC 3.1.1.83
   (4S,7R)-4-Isopropenyl-7-methyl-2-oxo-oxepanone + H2O -> (3S)-6-Hydroxy-3-isopropenyl-heptanoate + H+  (cytosol)
   Genes: lmoi:VV02_08280

cyanate degradation
1. Carbonic acid hydro-lyase, EC 4.2.1.1
   H+ + H2CO3 <-> H2O + CO2  (cytosol)
   Genes: boa:Bovatus_01763 or alg:AQULUS_11450

Lysine degradation
1. L-Lysine 2,3-aminomutase, EC 5.4.3.2
   L-Lysine <-> L-beta-Lysine  (cytosol)
   Genes: boa:Bovatus_04693

superpathway of seleno-compound metabolism
1. O3-Acetyl-L-serine acetate-lyase (adding hydrogen sulfide), EC 2.5.1.47
   O-Acetyl-L-serine + Selenide <-> Selenocysteine + Acetate  (cytosol)
   Genes: deu:DBW_0252 or boa:Bovatus_01910 or bcae:A4V03_17920 or pfla:Pflav_073950

beta-alanine biosynthesis II
1. Propionate--Coa Ligase, EC 6.2.1.1, 6.2.1.17
   ATP + CoA + Propionate -> PPi + AMP + H+ + Propionyl-CoA  (cytosol)
   Genes: rch:RUM_09930 or bxy:BXY_48060

Fatty acid elongation
1. Palmitoyl-Coa Deacylase, EC 3.1.2.2, 3.1.2.22
   H2O + Palmitoyl-CoA -> CoA + H+ + Palmitate  (cytosol)
   Genes: cyb:CYB_0112

Biosynthesis of 12-, 14- and 16-membered macrolides
1. rxn04312, EC 2.4.1.317
   dTDP-6-deoxy-D-allose + 5-O-beta-D-Mycaminosyltylonolide <-> Demethyllactenocin + dTDP  (cytosol)
   Genes: ag:CAA06512

Rapoport-Luebering glycolytic shunt
1. Mipp1, EC 3.1.3.80
   DPG + H2O <-> Phosphate + 2-Phospho-D-glycerate  (cytosol)
   Genes: fmo:C4N19_07540

Carbon fixation pathways in prokaryotes
1. Nadh-Dependent Fumarate Reductase, EC 1.3.1.6
   NAD + Succinate <-> NADH + H+ + Fumarate  (cytosol)
   Genes: hya:HY04AAS1_1480

L-proline biosynthesis II (from arginine)
1. L-Citrulline N5-carbamoyldihydrolase, EC 3.5.1.20
   H2O + 2 H+ + Citrulline <-> CO2 + NH3 + Ornithine  (cytosol)

capsaicin biosynthesis
1. RXN-8926
   3 H2O + H+ + Isobutyryl-CoA + 2 Malonyl-acyl-carrierprotein- <-> (E)-8-methyl-6-nonenoate + 4 O2 + CoA + 2 ACP  (cytosol)
2. rxn41088_c
   9 NADPH + 8 H+ + Isobutyryl-CoA + 2 Malonyl-acyl-carrierprotein- <-> 5 H2O + 9 NADP + CoA + 2 ACP + (E)-8-methyl-6-nonenoate  (cytosol)

L-lysine biosynthesis I
1. L-Aspartate-4-Semialdehyde Hydro-Lyase (Adding Pyruvate And Cyclizing), EC 4.2.1.52
   Pyruvate + L-Aspartate4-semialdehyde -> Dihydrodipicolinate + 2 H2O + H+  (cytosol)

poly(ribitol phosphate) wall teichoic acid biosynthesis I (B. subtilis)
1. Udp-N-Acetyl-D-Mannosamine:N-Acetyl-Beta-D-Glucosaminyldiphosphoundecaprenol Beta-1,4-N-Acetylmannosaminyltransferase, EC 2.4.1.187
   Undecaprenyl diphospho N-acetyl-glucosamine + UDP-N-acetyl-D-mannosamine <-> N-Acetyl-beta-D-mannosaminyl-1,4-N-acetyl-D- glucosaminyldiphosphoundecaprenol + UDP  (cytosol)

4-aminophenol degradation
1. benzene-1,4-diol synthase, EC 3.5.4.-
   p-Aminophenol + H2O + H+ <-> Quinol + NH3  (cytosol)

Bisphenol degradation
1. 4-Hydroxyphenylacetate Hydrolase, EC 3.1.1.-, 3.1.1.2
   H2O + 4-Hydroxyphenylacetate <-> Acetate + Quinol  (cytosol)

rubber biosynthesis
1. Farnesyl Diphosphate:Isopentenyl Diphosphate Farnesyl Cistransferase, EC 2.5.1.-
   Isopentenyldiphosphate + Farnesyldiphosphate -> trans,trans,cis-Geranylgeranyl diphosphate + PPi + H+  (cytosol)

archaetidylserine and archaetidylethanolamine biosynthesis
1. rxn45744_c
   (2S)-2,3-bis{[(3R,7R,11R)-3,7,11,15-tetramethylhexadecyl]oxy}propyl phosphate + 16 Oxidized-ferredoxins <-> 2,3-Bis-O-(geranylgeranyl)glycerol 1-phosphate + 16 H+ + 16 Reduced-ferredoxins  (cytosol)
2. rxn46348_c, EC 1.3.1.101
   8 NAD(P)+ + (2S)-2,3-bis{[(3R,7R,11R)-3,7,11,15-tetramethylhexadecyl]oxy}propyl phosphate <-> 8 NADH-P-OR-NOP + 8 H+ + 2,3-Bis-O-(geranylgeranyl)glycerol 1-phosphate  (cytosol)

nitrate reduction I (denitrification)
1. nitrate transport in via nitrite antiport
   Nitrate [extracellular] + Nitrite [extracellular] <-> Nitrate [cytosol] + Nitrite [cytosol]

oleoresin monoterpene volatiles biosynthesis
1. (-)-Beta-Phellandrene Synthase, EC 4.2.3.52
   Geranyldiphosphate -> PPi + H+ + (-)-beta-Phellandrene  (cytosol)

iron reduction and absorption
1. RXN-9458.ce
   2 Fe2+ [extracellular] <-> 2 Fe2+ [cytosol]

assimilatory sulfate reduction II
1. SULFITE-REDUCTASE-FERREDOXIN-RXN, EC 1.8.7.1
   3 H2O + H2S + 6 Oxidized-ferredoxins <-> 6 H+ + Sulfite + 6 Reduced-ferredoxins  (cytosol)

1,3-propanediol biosynthesis (engineered)
1. D-glucose transport in via proton symport
   D-Glucose [extracellular] + H+ [extracellular] <-> D-Glucose [cytosol] + H+ [cytosol]